Organism: Hansschlegelia quercus. Proteins placed by automatic annotation (unreviewed entries).

Sub-pathway: L-homocysteine from S-adenosyl-L-homocysteine
Step 1 of 1: adenosylhomocysteinase (EC 3.13.2.1). Genes: ahcY (EYR15_03070, A0A4Q9GPI5)
  S-adenosyl-L-homocysteine + H2O = L-homocysteine + adenosine [RHEA:21708]

Pathway: L-homocysteine biosynthesis (amino-acid biosynthesis) in Hansschlegelia quercus.
